One subsystem of EMBL GEMs Haloechinothrix alba DSM 45207, a genome-scale metabolic model of Haloechinothrix alba DSM 45207: 19 reactions and 20 genes.
The model file names no subsystems; reactions are grouped by the subsystem or pathway that their identifiers have in BiGG, VMH, KEGG or MetaCyc, so a group may be only a fragment of its pathway.

reaction | equation | compartment | EC | gene rule | PMID
3-deoxy-D-arabino-heptulosonate 7-phosphate synthetase | D-Erythrose 4-phosphate + H2O + Phosphoenolpyruvate → 2-Dehydro-3-deoxy-D-arabino-heptonate 7-phosphate + Phosphate | cytosol | 2.5.1.54 | WP_089300015.1 or WP_089301419.1 | -
3-dehydroquinate synthase | 2-Dehydro-3-deoxy-D-arabino-heptonate 7-phosphate → 3-Dehydroquinate + Phosphate | cytosol | 4.2.3.4 | WP_089301130.1 | -
3-dehydroquinate dehydratase, irreversible | 3-Dehydroquinate → 3-Dehydroshikimate + H2O | cytosol | 4.2.1.10 | WP_089301129.1 | -
Shikimate dehydrogenase | 3-Dehydroshikimate + H+ + Nicotinamide adenine dinucleotide phosphate - reduced ⇌ Nicotinamide adenine dinucleotide phosphate + Shikimate | cytosol | 1.1.1.282 | WP_089301136.1 | -
Shikimate kinase | ATP + Shikimate → ADP + H+ + Shikimate 5-phosphate | cytosol | 2.7.1.71 | WP_089301131.1 | -
3-phosphoshikimate 1-carboxyvinyltransferase | Phosphoenolpyruvate + Shikimate 5-phosphate ⇌ 5-O-(1-Carboxyvinyl)-3-phosphoshikimate + Phosphate | cytosol | 2.5.1.19 | WP_089303166.1 | -
Chorismate synthase | 5-O-(1-Carboxyvinyl)-3-phosphoshikimate → Chorismate + Phosphate | cytosol | 4.2.3.5 | WP_089301132.1 | -
Anthranilate synthase | Chorismate + L-Glutamine → Anthranilate + L-Glutamate + H+ + Pyruvate | cytosol | 4.1.3.27 | WP_089300784.1 | -
Anthranilate phosphoribosyltransferase | Anthranilate + 5-Phospho-alpha-D-ribose 1-diphosphate → Diphosphate + N-(5-Phospho-D-ribosyl)anthranilate | cytosol | 2.4.2.18 | WP_089300754.1 | -
Phosphoribosylanthranilate isomerase (irreversible) | N-(5-Phospho-D-ribosyl)anthranilate → 1-(2-Carboxyphenylamino)-1-deoxy-D-ribulose 5-phosphate | cytosol | 5.3.1.24 | WP_089300778.1 | -
Indole-3-glycerol-phosphate synthase | 1-(2-Carboxyphenylamino)-1-deoxy-D-ribulose 5-phosphate + H+ → C'-(3-Indolyl)-glycerol 3-phosphate + CO2 + H2O | cytosol | 4.1.1.48 | WP_089300786.1 | -
Tryptophan synthase (indoleglycerol phosphate) | C'-(3-Indolyl)-glycerol 3-phosphate + L-Serine → Glyceraldehyde 3-phosphate + H2O + L-Tryptophan | cytosol | 4.2.1.20 | WP_089300787.1 and WP_089300788.1 | -
Tryptophan synthase (indoleglycerol phosphate) | C'-(3-Indolyl)-glycerol 3-phosphate → Glyceraldehyde 3-phosphate + Indole | cytosol | 4.2.1.20 | WP_089300787.1 and WP_089300788.1 | -
Tryptophan synthase (indole) | Indole + L-Serine → H2O + L-Tryptophan | cytosol | 4.2.1.20 | WP_089302198.1 or (WP_089300787.1 and WP_089300788.1) | -
Phenylalanine transaminase | 2-Oxoglutarate + L-Phenylalanine ⇌ L-Glutamate + Phenylpyruvate | cytosol | 2.6.1.9 | WP_089299463.1 or WP_089300263.1 or WP_089302294.1 | -
Tyrosine transaminase | 2-Oxoglutarate + L-Tyrosine ⇌ 3-(4-Hydroxyphenyl)pyruvate + L-Glutamate | cytosol | 2.6.1.1, 2.6.1.5, 2.6.1.57 | WP_089300263.1 or WP_089302294.1 | -
Chorismate mutase | Chorismate → Prephenate | cytosol | 5.4.99.5 | - | -
Prephenate dehydrogenase | Nicotinamide adenine dinucleotide + Prephenate → 3-(4-Hydroxyphenyl)pyruvate + CO2 + Nicotinamide adenine dinucleotide - reduced | cytosol | 1.3.1.12 | WP_089302211.1 | -
Prephenate dehydratase | H+ + Prephenate → CO2 + H2O + Phenylpyruvate | cytosol | 4.2.1.91 | WP_089299592.1 | -

Genes: WP_089300754.1, WP_089300784.1, WP_089301132.1, WP_089300015.1, WP_089301419.1, WP_089301130.1, WP_089301129.1, WP_089300786.1, WP_089299463.1, WP_089300263.1, WP_089302294.1, WP_089302211.1, WP_089299592.1, WP_089300778.1, WP_089303166.1, WP_089301136.1, WP_089301131.1, WP_089300787.1, WP_089300788.1, WP_089302198.1

Subsystem: Tyrosine, Tryptophan, and Phenylalanine Metabolism